Organism: Fluviicola chungangensis. Proteins placed by automatic annotation (unreviewed entries).

Sub-pathway: FMN from riboflavin (ATP route)
Step 1 of 1: riboflavin kinase (EC 2.7.1.26); FAD synthase (EC 2.7.7.2). Genes: FO442_07625 (A0A556N0A4)
  riboflavin + ATP = FMN + ADP + H(+) [RHEA:14357]
  FMN + ATP + H(+) = FAD + diphosphate [RHEA:17237]

Pathway: FMN biosynthesis (cofactor biosynthesis) in Fluviicola chungangensis.
